Organism: Canis lupus familiaris

Ligands in cell-cell communication lists:
- IGFBP3: listed by ConnectomeDB2025; inferred from the human pair; PMID 20353938

Receptor: TMEM219